Peptidyl-diphthamide biosynthesis in Nicotiana sylvestris

Class: Protein modification. Proteins placed by automatic annotation (unreviewed entries).

Member: 2-(3-amino-3-carboxypropyl)histidine synthase (EC 2.5.1.108). Genes: LOC104212199 (A0A1U7V426)
  L-histidyl-[translation elongation factor 2] + S-adenosyl-L-methionine = 2-[(3S)-amino-3-carboxypropyl]-L-histidyl-[translation elongation factor 2] + S-methyl-5'-thioadenosine + H(+) [RHEA:36783]
Member: diphthine methyl ester synthase (EC 2.1.1.314). Genes: LOC104231683 (A0A1U7X034)
  2-[(3S)-amino-3-carboxypropyl]-L-histidyl-[translation elongation factor 2] + 4 S-adenosyl-L-methionine = diphthine methyl ester-[translation elongation factor 2] + 4 S-adenosyl-L-homocysteine + 3 H(+) [RHEA:42652]
Other members. Genes: LOC104237546 (A0A1U7XT00)
